AGORA2 Prevotella buccae D17: Xenobiotics metabolism
Organism: Prevotella buccae D17
19 reactions and 20 genes.
Reactions are grouped by the subsystem they have in other AGORA2 strains.

reaction | equation | compartment | EC | gene rule | PMID
2-carboxybenzaldehyde dehydrogenase | Water + Nicotinamide adenine dinucleotide + o-Formylbenzoic acid <-> 2 proton + Nicotinamide adenine dinucleotide - reduced + Phthalate | cytoplasm | - | HMPREF0649_RS00490 or WP_004340104.1 | -
Cyclohexylamine:oxygen oxidoreductase (deaminating) | Cyclohexylamine + Water + O2 -> Cyclohexanone + Hydrogen peroxide + Ammonium | cytoplasm | - | HMPREF0649_RS00535 or WP_004340111.1 | -
Cyromazine hydrolase | Cyclopropylmelamine + Water + proton <-> N-Cyclopropylammeline + Ammonium | cytoplasm | - | HMPREF0649_RS01640 | -
N-Cyclopropylammeline Hydrolase | N-Cyclopropylammeline + Water + proton <-> N-Cyclopropylammelide + Ammonium | cytoplasm | - | HMPREF0649_RS01640 | -
N-Cyclopropylammelide Hydrolase | N-Cyclopropylammelide + Water + proton <-> Cyanuric acid + Cyclopropylamine | cytoplasm | - | HMPREF0649_RS01640 | -
Dichloromethane chloride-lyase (chloride-hydrolysing) | Dichloromethane + Water <-> 2 Hydrochloric Acid + formaldehyde | cytoplasm | - | HMPREF0649_RS08145 or HMPREF0649_RS04335 or WP_004344969.1 or HMPREF0649_RS04535 | -
formaldehyde:NAD+ oxidoreductase (mycothiol-formylating) | formaldehyde + Mycothiol + Nicotinamide adenine dinucleotide <-> proton + Nicotinamide adenine dinucleotide - reduced + S-Formylmycothiol | cytoplasm | - | HMPREF0649_RS00490 or WP_004340104.1 | -
5-deoxy-5-fluorocytidine aminohydrolase | 5-Deoxy-5-fluorocytidine + Water + proton <-> 5-Deoxy-5-fluorouridine + Ammonium | cytoplasm | - | HMPREF0649_RS01985 | -
5-fluorouridine monophosphate:diphosphate phospho-alpha-D-ribosyl-transferase | 5-Fluorouracil + proton + 5-Phospho-alpha-D-ribose 1-diphosphate <-> 5-Fluorouridine monophosphate + Diphosphate | cytoplasm | - | HMPREF0649_RS02400 or HMPREF0649_RS10990 or WP_004340695.1 | -
4-Hydroxymethylsalicylaldehyde: NAD+ Oxidoreductase | 2-Hydroxy-4-hydroxymethyl-benzaldehyde + Water + Nicotinamide adenine dinucleotide <-> 4-Hydroxymethylsalicylate + 2 proton + Nicotinamide adenine dinucleotide - reduced | cytoplasm | - | WP_004340104.1 or HMPREF0649_RS00490 | -
1-Hydroxy-2-naphthaldehyde: NAD+ Oxidoreductase | 1-Hydroxy-2-naphthaldehyde + Water + Nicotinamide adenine dinucleotide <-> 1-Hydroxy-2-naphthoate + 2 proton + Nicotinamide adenine dinucleotide - reduced | cytoplasm | - | WP_004340104.1 or HMPREF0649_RS00490 | -
ATP:5-methyldeoxycytidine-5-phosphate phosphotransferase | ATP + Deoxy-5-methylcytidylate <-> 5-Methyldeoxycytidine diphosphate + ADP | cytoplasm | - | WP_004342180.1 | -
3-Methylsalicylaldehyde: NAD+ Oxidoreductase | Water + 2-Hydroxy-3-methylbenzaldehyde + Nicotinamide adenine dinucleotide <-> 3-Methylsalicylate + 2 proton + Nicotinamide adenine dinucleotide - reduced | cytoplasm | - | HMPREF0649_RS00490 or WP_004340104.1 | -
6-mercaptopurin:oxygen oxidoreductase | Thiopurine + 2 Water + 2 O2 -> 6-Thiourate + 2 Hydrogen peroxide | cytoplasm | - | WP_004341176.1 | -
1-Naphthaldehyde: NAD+ Oxidoreductase | 1-Naphthaldehyde + Water + Nicotinamide adenine dinucleotide <-> alpha-Naphthoic acid + 2 proton + Nicotinamide adenine dinucleotide - reduced | cytoplasm | - | HMPREF0649_RS00490 or WP_004340104.1 | -
2-Naphthaldehyde: NAD+ Oxidoreductase | 2-Naphthaldehyde + Water + Nicotinamide adenine dinucleotide <-> beta-Naphthoic acid + 2 proton + Nicotinamide adenine dinucleotide - reduced | cytoplasm | - | HMPREF0649_RS00490 or WP_004340104.1 | -
ATP:streptomycin 6-phosphotransferase | ATP + Streptomycin <-> ADP + Streptomycin 6-phosphate | cytoplasm | - | HMPREF0649_RS08105 or HMPREF0649_RS08100 | -
6-thioinosine 5-monophosphate:NAD+ oxidoreductase | 6-Thioinosine 5-monophosphate + Water + Nicotinamide adenine dinucleotide <-> 6-Thioxanthine 5-monophosphate + proton + Nicotinamide adenine dinucleotide - reduced | cytoplasm | - | WP_004339996.1 | -
ATP:viomycin O-phosphotransferase | ATP + Viomycin <-> ADP + proton + O-Phosphoviomycin | cytoplasm | - | WP_004342287.1 or WP_007410674.1 | -

Genes: HMPREF0649_RS00490, WP_004340104.1, HMPREF0649_RS00535, WP_004340111.1, HMPREF0649_RS01640, HMPREF0649_RS08145, HMPREF0649_RS04335, WP_004344969.1, HMPREF0649_RS04535, HMPREF0649_RS01985, HMPREF0649_RS02400, HMPREF0649_RS10990, WP_004340695.1, WP_004342180.1, WP_004341176.1, HMPREF0649_RS08105, HMPREF0649_RS08100, WP_004339996.1, WP_004342287.1, WP_007410674.1